# Vancomycin resistance - Campylobacter peloridis
KEGG pathway cpel01502
Organism: Campylobacter peloridis (Prokaryotes > Bacteria > Campylobacterota > Campylobacter)
Derived from the reference map by orthology, which does not show that the pathway is active here.
Class: Human Diseases > Drug resistance: antimicrobial

Genes:
* ddlA (CPEL_0701): D-alanine--D-alanine ligase [K01921; EC 6.3.2.4]
* alr (CPEL_1242): alanine racemase [K01775; EC 5.1.1.1]
* murF (CPEL_0704): D-alanyl-D-alanine-adding enzyme [K01929; EC 6.3.2.10]
* mraY (CPEL_0279): phospho-N-acetylmuramoyl-pentapeptide transferase [K01000; EC 2.7.8.13]
* murG (CPEL_0820): N-acetylglucosaminyl transferase [K02563; EC 2.4.1.227]
